7,8-dihydroneopterin triphosphate biosynthesis in Mesorhizobium prunaredense

Class: Cofactor biosynthesis. Proteins placed by automatic annotation (unreviewed entries).

Sub-pathway: 7,8-dihydroneopterin triphosphate from GTP
Step 1 of 1: GTP cyclohydrolase I (EC 3.5.4.16). Genes: folE (BQ8794_90016, A0A1R3VN00)
  GTP + H2O = 7,8-dihydroneopterin 3'-triphosphate + formate + H(+) [RHEA:17473]
